Siroheme biosynthesis in Acinetobacter genomosp. 33YU

Class: Porphyrin-containing compound metabolism. Proteins placed by automatic annotation (unreviewed entries).

Sub-pathway: precorrin-2 from uroporphyrinogen III
Step 1 of 1: uroporphyrinogen-III C-methyltransferase (EC 2.1.1.107); precorrin-2 dehydrogenase (EC 1.3.1.76); sirohydrochlorin ferrochelatase (EC 4.99.1.4). Genes: cysG (AC058_04055, A0A1V2V0W9)
  uroporphyrinogen III + 2 S-adenosyl-L-methionine = precorrin-2 + 2 S-adenosyl-L-homocysteine + H(+) [RHEA:32459]
  precorrin-2 + NAD(+) = sirohydrochlorin + NADH + 2 H(+) [RHEA:15613]
  siroheme + 2 H(+) = sirohydrochlorin + Fe(2+) [RHEA:24360]
